Response to Aluminum stress

Organism: Oryza nivara
Source: Plant Reactome R-ONI-9639136; GO: response to aluminum ion (GO:0010044)

Inferred computationally, by protein orthology, from the curated rice pathway; names of forms and residue numbers follow that pathway's proteins.

Part of: Response to heavy metals

Steps (the source gives no order; links and order are inferred where one step's product is used by another):

Step 1. Influx of Al3+
Al3+ [extracellular region] → Al3+ [cytosol]
Catalyst: ONIVA02G02440 [plasma membrane], aluminum ion transmembrane transporter activity
Where:
  Al3+ = aluminium(3+)
Leads to: step 2

Step 2. Sequesteration of Al
Al3+ [cytosol] → Al3+ [plant-type vacuole lumen]
Catalyst: ONIVA03G36090 [plant-type vacuole membrane], ABC-type transporter activity

Step 3. Efflux of UDP-Glucose
UDP-Glc [cytosol] → UDP-Glc [extracellular region]
Catalyst: STAR1:STAR2 [plasma membrane], UDP-glucose transmembrane transporter activity
Where:
  UDP-Glc = UDP-alpha-D-glucose(2-)
  STAR1:STAR2 = complex of ONIVA05G26980, ONIVA05G01380

Step 4. Influx of Mg++
Mg2+ [extracellular region] → Mg2+ [cytosol]
Catalyst: ONIVA01G43500 [plasma membrane], magnesium ion transmembrane transporter activity

Step 5. Efflux of citrate
CIT [cytosol] → CIT [extracellular region]
Catalyst: ONIVA02G10710 [plasma membrane], citrate transmembrane transporter activity
Where:
  CIT = citrate(3-)

Participating genes (6): ONIVA01G43500, ONIVA02G02440, ONIVA02G10710, ONIVA03G36090, ONIVA05G01380, ONIVA05G26980